# Protein export - Malacoplasma penetrans
KEGG pathway mpe03060
Organism: Malacoplasma penetrans (Prokaryotes > Bacteria > Mycoplasmatota > Malacoplasma)
Derived from the reference map by orthology, which does not show that the pathway is active here.
Class: Genetic Information Processing > Folding, sorting and degradation

Genes:
- MYPE9980: preprotein translocase SecY [K03076]
- MYPE8850: predicted preprotein translocase subunit SecE [K03073]
- MYPE3300: predicted protein-export protein SecG [K03075]
- MYPE10240: predicted protein-export membrane protein SecD [K12257]
- MYPE10400: conserved hypothetical protein [K03217]
- MYPE5470: preprotein translocase SecA [K03070; EC 7.4.2.8]
- MYPE2530: signal recognition particle GTPase [K03106; EC 3.6.5.4]
- MYPE4840: signal recognition particle GTPase FtsY [K03110]
- MYPE1320: prolipoprotein signal peptidase [K03101; EC 3.4.23.36]
